Fatty acid biosynthesis - Sphingomonas rhizophila
KEGG pathway srhi00061
Organism: Sphingomonas rhizophila (Prokaryotes > Bacteria > Alphaproteobacteria > Sphingomonas)
The steps and any description are KEGG's general ones. This genome's genes are matched to them by orthology.
Class: Metabolism > Lipid metabolism

## Fatty acid biosynthesis, elongation (module M00083, complete in this genome)
1) Acetyl-[acyl-carrier protein] + Malonyl-[acyl-carrier protein] => Acetoacetyl-[acp]. Acetyl-[acyl-carrier protein] + Malonyl-[acyl-carrier protein] <=> Acetoacetyl-[acp] + CO2 + Acyl-carrier protein (R04355, EC 2.3.1.179). Catalysed by 3-oxoacyl-[acyl-carrier-protein] synthase II: fabF (H9L12_06670).
2) Acetoacetyl-[acp] <=> (3R)-3-Hydroxybutanoyl-[acyl-carrier protein]. (3R)-3-Hydroxybutanoyl-[acyl-carrier protein] + NADP+ <=> Acetoacetyl-[acp] + NADPH + H+ (R04533, EC 1.1.1.100). Catalysed by 3-oxoacyl-[acyl-carrier protein] reductase: fabG (H9L12_07120).
3) (3R)-3-Hydroxybutanoyl-[acyl-carrier protein] <=> But-2-enoyl-[acyl-carrier protein]. (3R)-3-Hydroxybutanoyl-[acyl-carrier protein] <=> But-2-enoyl-[acyl-carrier protein] + H2O (R04428, EC 4.2.1.59). Catalysed by 3-hydroxyacyl-[acyl-carrier-protein] dehydratase: fabZ (H9L12_05105).
4) But-2-enoyl-[acyl-carrier protein] <=> Butyryl-[acp]. Butyryl-[acp] + NAD+ <=> But-2-enoyl-[acyl-carrier protein] + NADH + H+ (R04429, EC 1.3.1.9). Catalysed by enoyl-[acyl-carrier protein] reductase I: fabI (H9L12_00635); enoyl-[acyl-carrier protein] reductase II: H9L12_09530. Alternatively: Butyryl-[acp] + NADP+ <=> But-2-enoyl-[acyl-carrier protein] + NADPH + H+ (R04430, EC 1.3.1.10). Catalysed by enoyl-[acyl-carrier protein] reductase I: fabI.
5) Butyryl-[acp] + Malonyl-[acyl-carrier protein] => 3-Oxohexanoyl-[acp]. Butyryl-[acp] + Malonyl-[acyl-carrier protein] <=> 3-Oxohexanoyl-[acp] + CO2 + Acyl-carrier protein (R04952, EC 2.3.1.179). Catalysed by 3-oxoacyl-[acyl-carrier-protein] synthase II: fabF.
6) 3-Oxohexanoyl-[acp] <=> (3R)-3-Hydroxyhexanoyl-[acyl-carrier protein]. (3R)-3-Hydroxyhexanoyl-[acyl-carrier protein] + NADP+ <=> 3-Oxohexanoyl-[acp] + NADPH + H+ (R04953, EC 1.1.1.100). Catalysed by 3-oxoacyl-[acyl-carrier protein] reductase: fabG.
7) (3R)-3-Hydroxyhexanoyl-[acyl-carrier protein] <=> trans-Hex-2-enoyl-[acp]. (3R)-3-Hydroxyhexanoyl-[acyl-carrier protein] <=> trans-Hex-2-enoyl-[acp] + H2O (R04954, EC 4.2.1.59). Catalysed by 3-hydroxyacyl-[acyl-carrier-protein] dehydratase: fabZ.
8) trans-Hex-2-enoyl-[acp] <=> Hexanoyl-[acp]. Hexanoyl-[acp] + NAD+ <=> trans-Hex-2-enoyl-[acp] + NADH + H+ (R04955, EC 1.3.1.9). Catalysed by enoyl-[acyl-carrier protein] reductase I: fabI; enoyl-[acyl-carrier protein] reductase II: H9L12_09530. Alternatively: Hexanoyl-[acp] + NADP+ <=> trans-Hex-2-enoyl-[acp] + NADPH + H+ (R04956, EC 1.3.1.10). Catalysed by enoyl-[acyl-carrier protein] reductase I: fabI.
9) Hexanoyl-[acp] + Malonyl-[acyl-carrier protein] => 3-Oxooctanoyl-[acp]. Hexanoyl-[acp] + Malonyl-[acyl-carrier protein] <=> 3-Oxooctanoyl-[acp] + CO2 + Acyl-carrier protein (R04957, EC 2.3.1.179). Catalysed by 3-oxoacyl-[acyl-carrier-protein] synthase II: fabF.
10) 3-Oxooctanoyl-[acp] <=> (3R)-3-Hydroxyoctanoyl-[acyl-carrier protein]. (3R)-3-Hydroxyoctanoyl-[acyl-carrier protein] + NADP+ <=> 3-Oxooctanoyl-[acp] + NADPH + H+ (R04536, EC 1.1.1.100). Catalysed by 3-oxoacyl-[acyl-carrier protein] reductase: fabG.
11) (3R)-3-Hydroxyoctanoyl-[acyl-carrier protein] <=> trans-Oct-2-enoyl-[acp]. (3R)-3-Hydroxyoctanoyl-[acyl-carrier protein] <=> trans-Oct-2-enoyl-[acp] + H2O (R04537, EC 4.2.1.59). Catalysed by 3-hydroxyacyl-[acyl-carrier-protein] dehydratase: fabZ.
12) trans-Oct-2-enoyl-[acp] <=> Octanoyl-[acp]. Octanoyl-[acp] + NAD+ <=> trans-Oct-2-enoyl-[acp] + NADH + H+ (R04958, EC 1.3.1.9). Catalysed by enoyl-[acyl-carrier protein] reductase I: fabI; enoyl-[acyl-carrier protein] reductase II: H9L12_09530. Alternatively: Octanoyl-[acp] + NADP+ <=> trans-Oct-2-enoyl-[acp] + NADPH + H+ (R04959, EC 1.3.1.10). Catalysed by enoyl-[acyl-carrier protein] reductase I: fabI.
13) Octanoyl-[acp] + Malonyl-[acyl-carrier protein] => 3-Oxodecanoyl-[acp]. Octanoyl-[acp] + Malonyl-[acyl-carrier protein] <=> 3-Oxodecanoyl-[acp] + CO2 + Acyl-carrier protein (R04960, EC 2.3.1.179). Catalysed by 3-oxoacyl-[acyl-carrier-protein] synthase II: fabF.
14) 3-Oxodecanoyl-[acp] <=> (3R)-3-Hydroxydecanoyl-[acyl-carrier protein]. (3R)-3-Hydroxydecanoyl-[acyl-carrier protein] + NADP+ <=> 3-Oxodecanoyl-[acp] + NADPH (R04534, EC 1.1.1.100). Catalysed by 3-oxoacyl-[acyl-carrier protein] reductase: fabG.
15) (3R)-3-Hydroxydecanoyl-[acyl-carrier protein] <=> trans-Dec-2-enoyl-[acp]. (3R)-3-Hydroxydecanoyl-[acyl-carrier protein] <=> trans-Dec-2-enoyl-[acp] + H2O (R04535, EC 4.2.1.59). Catalysed by 3-hydroxyacyl-[acyl-carrier-protein] dehydratase: fabZ.
16) trans-Dec-2-enoyl-[acp] <=> Decanoyl-[acp]. Decanoyl-[acp] + NAD+ <=> trans-Dec-2-enoyl-[acp] + NADH + H+ (R04961, EC 1.3.1.9). Catalysed by enoyl-[acyl-carrier protein] reductase I: fabI; enoyl-[acyl-carrier protein] reductase II: H9L12_09530. Alternatively: Decanoyl-[acp] + NADP+ <=> trans-Dec-2-enoyl-[acp] + NADPH + H+ (R04962, EC 1.3.1.10). Catalysed by enoyl-[acyl-carrier protein] reductase I: fabI.
17) Decanoyl-[acp] + Malonyl-[acyl-carrier protein] => 3-Oxododecanoyl-[acp]. Decanoyl-[acp] + Malonyl-[acyl-carrier protein] <=> 3-Oxododecanoyl-[acp] + CO2 + Acyl-carrier protein (R04963, EC 2.3.1.179). Catalysed by 3-oxoacyl-[acyl-carrier-protein] synthase II: fabF.
18) 3-Oxododecanoyl-[acp] <=> (3R)-3-Hydroxydodecanoyl-[acyl-carrier protein]. (3R)-3-Hydroxydodecanoyl-[acyl-carrier protein] + NADP+ <=> 3-Oxododecanoyl-[acp] + NADPH + H+ (R04964, EC 1.1.1.100). Catalysed by 3-oxoacyl-[acyl-carrier protein] reductase: fabG.
19) (3R)-3-Hydroxydodecanoyl-[acyl-carrier protein] <=> trans-Dodec-2-enoyl-[acp]. (3R)-3-Hydroxydodecanoyl-[acyl-carrier protein] <=> trans-Dodec-2-enoyl-[acp] + H2O (R04965, EC 4.2.1.59). Catalysed by 3-hydroxyacyl-[acyl-carrier-protein] dehydratase: fabZ.
20) trans-Dodec-2-enoyl-[acp] <=> Dodecanoyl-[acyl-carrier protein]. Dodecanoyl-[acyl-carrier protein] + NAD+ <=> trans-Dodec-2-enoyl-[acp] + NADH + H+ (R04724, EC 1.3.1.9). Catalysed by enoyl-[acyl-carrier protein] reductase I: fabI; enoyl-[acyl-carrier protein] reductase II: H9L12_09530. Alternatively: Dodecanoyl-[acyl-carrier protein] + NADP+ <=> trans-Dodec-2-enoyl-[acp] + NADPH + H+ (R04725, EC 1.3.1.10). Catalysed by enoyl-[acyl-carrier protein] reductase I: fabI.
21) Dodecanoyl-[acyl-carrier protein] + Malonyl-[acyl-carrier protein] => 3-Oxotetradecanoyl-[acp]. Dodecanoyl-[acyl-carrier protein] + Malonyl-[acyl-carrier protein] <=> 3-Oxotetradecanoyl-[acp] + CO2 + Acyl-carrier protein (R04726, EC 2.3.1.179). Catalysed by 3-oxoacyl-[acyl-carrier-protein] synthase II: fabF.
22) 3-Oxotetradecanoyl-[acp] <=> (3R)-3-Hydroxytetradecanoyl-[acyl-carrier protein]. (3R)-3-Hydroxytetradecanoyl-[acyl-carrier protein] + NADP+ <=> 3-Oxotetradecanoyl-[acp] + NADPH + H+ (R04566, EC 1.1.1.100). Catalysed by 3-oxoacyl-[acyl-carrier protein] reductase: fabG.
23) (3R)-3-Hydroxytetradecanoyl-[acyl-carrier protein] <=> trans-Tetradec-2-enoyl-[acp]. (3R)-3-Hydroxytetradecanoyl-[acyl-carrier protein] <=> trans-Tetradec-2-enoyl-[acp] + H2O (R04568, EC 4.2.1.59). Catalysed by 3-hydroxyacyl-[acyl-carrier-protein] dehydratase: fabZ.
24) trans-Tetradec-2-enoyl-[acp] <=> Tetradecanoyl-[acp]. Tetradecanoyl-[acp] + NAD+ <=> trans-Tetradec-2-enoyl-[acp] + NADH + H+ (R04966, EC 1.3.1.9). Catalysed by enoyl-[acyl-carrier protein] reductase I: fabI; enoyl-[acyl-carrier protein] reductase II: H9L12_09530. Alternatively: Tetradecanoyl-[acp] + NADP+ <=> trans-Tetradec-2-enoyl-[acp] + NADPH + H+ (R04967, EC 1.3.1.10). Catalysed by enoyl-[acyl-carrier protein] reductase I: fabI.
25) Tetradecanoyl-[acp] + Malonyl-[acyl-carrier protein] => 3-Oxohexadecanoyl-[acp]. Tetradecanoyl-[acp] + Malonyl-[acyl-carrier protein] <=> 3-Oxohexadecanoyl-[acp] + CO2 + Acyl-carrier protein (R04968, EC 2.3.1.179). Catalysed by 3-oxoacyl-[acyl-carrier-protein] synthase II: fabF.
26) 3-Oxohexadecanoyl-[acp] <=> (3R)-3-Hydroxypalmitoyl-[acyl-carrier protein]. (3R)-3-Hydroxypalmitoyl-[acyl-carrier protein] + NADP+ <=> 3-Oxohexadecanoyl-[acp] + NADPH + H+ (R04543, EC 1.1.1.100). Catalysed by 3-oxoacyl-[acyl-carrier protein] reductase: fabG.
27) (3R)-3-Hydroxypalmitoyl-[acyl-carrier protein] <=> trans-Hexadec-2-enoyl-[acp]. (3R)-3-Hydroxypalmitoyl-[acyl-carrier protein] <=> trans-Hexadec-2-enoyl-[acp] + H2O (R04544, EC 4.2.1.59). Catalysed by 3-hydroxyacyl-[acyl-carrier-protein] dehydratase: fabZ.
28) trans-Hexadec-2-enoyl-[acp] <=> Hexadecanoyl-[acp]. Hexadecanoyl-[acp] + NAD+ <=> trans-Hexadec-2-enoyl-[acp] + NADH + H+ (R04969, EC 1.3.1.9). Catalysed by enoyl-[acyl-carrier protein] reductase I: fabI; enoyl-[acyl-carrier protein] reductase II: H9L12_09530. Alternatively: Hexadecanoyl-[acp] + NADP+ <=> trans-Hexadec-2-enoyl-[acp] + NADPH + H+ (R04970, EC 1.3.1.10). Catalysed by enoyl-[acyl-carrier protein] reductase I: fabI.

## Fatty acid biosynthesis, initiation (module M00082, partly present)
1) Acetyl-CoA <=> Malonyl-CoA. ATP + Acetyl-CoA + HCO3- <=> ADP + Orthophosphate + Malonyl-CoA (R00742, EC 6.4.1.2). Catalysed by acetyl-CoA carboxylase, biotin carboxylase subunit: accC (H9L12_07915); acetyl-CoA carboxylase carboxyl transferase subunit alpha: H9L12_02565; acetyl-CoA carboxylase biotin carboxyl carrier protein: accB (H9L12_07910).
2) Malonyl-CoA => Malonyl-[acyl-carrier protein]. Malonyl-CoA + Acyl-carrier protein <=> CoA + Malonyl-[acyl-carrier protein] (R01626, EC 2.3.1.39). Catalysed by [acyl-carrier-protein] S-malonyltransferase: fabD (H9L12_07125).
3) From the substrate of step 1: Acetyl-CoA => Acetyl-[acyl-carrier protein]. Reaction R01624. No gene is listed for this step.
4) Acetyl-[acyl-carrier protein] + Malonyl-[acyl-carrier protein] => Acetoacetyl-[acp]. Reaction R04355 (fabF), as in step 1 of module M00083.
* Alternative to steps 3-4: Acetyl-CoA + Malonyl-[acyl-carrier protein] => Acetoacetyl-[acp]. Acetyl-CoA + Malonyl-[acyl-carrier protein] <=> Acetoacetyl-[acp] + CoA + CO2 (R10707, EC 2.3.1.180). Catalysed by 3-oxoacyl-[acyl-carrier-protein] synthase III: H9L12_13000.

## Further reactions
* Acyl-[acyl-carrier protein] + Malonyl-[acyl-carrier protein] => 3-Oxoacyl-[acyl-carrier protein]. Acyl-[acyl-carrier protein] + Malonyl-[acyl-carrier protein] <=> 3-Oxoacyl-[acyl-carrier protein] + CO2 + Acyl-carrier protein (R02768, EC 2.3.1.179). Catalysed by 3-oxoacyl-[acyl-carrier-protein] synthase II: fabF.
* 3-Oxoacyl-[acyl-carrier protein] <=> (3R)-3-Hydroxyacyl-[acyl-carrier protein]. (3R)-3-Hydroxyacyl-[acyl-carrier protein] + NADP+ <=> 3-Oxoacyl-[acyl-carrier protein] + NADPH + H+ (R02767, EC 1.1.1.100). Catalysed by 3-oxoacyl-[acyl-carrier protein] reductase: fabG.
* (3R)-3-Hydroxyacyl-[acyl-carrier protein] <=> trans-2,3-Dehydroacyl-[acyl-carrier protein]. (3R)-3-Hydroxyacyl-[acyl-carrier protein] <=> trans-2,3-Dehydroacyl-[acyl-carrier protein] + H2O (R10208, EC 4.2.1.59). Catalysed by 3-hydroxyacyl-[acyl-carrier-protein] dehydratase: fabZ.
* trans-2,3-Dehydroacyl-[acyl-carrier protein] <=> Acyl-[acyl-carrier protein]. Acyl-[acyl-carrier protein] + NAD+ <=> trans-2,3-Dehydroacyl-[acyl-carrier protein] + NADH + H+ (R01403, EC 1.3.1.9). Catalysed by enoyl-[acyl-carrier protein] reductase I: fabI; enoyl-[acyl-carrier protein] reductase II: H9L12_09530.
* trans-2,3-Dehydroacyl-[acyl-carrier protein] <=> Acyl-[acyl-carrier protein]. Acyl-[acyl-carrier protein] + NADP+ <=> trans-2,3-Dehydroacyl-[acyl-carrier protein] + NADPH + H+ (R01404, EC 1.3.1.10). Catalysed by enoyl-[acyl-carrier protein] reductase I: fabI.
* Hexadecanoyl-[acp] + Malonyl-[acyl-carrier protein] => 3-Oxostearoyl-[acp]. Hexadecanoyl-[acp] + Malonyl-[acyl-carrier protein] <=> 3-Oxostearoyl-[acp] + Acyl-carrier protein + CO2 (R07762, EC 2.3.1.179). Catalysed by 3-oxoacyl-[acyl-carrier-protein] synthase II: fabF.
* 3-Oxostearoyl-[acp] <=> (3R)-3-Hydroxyoctadecanoyl-[acyl-carrier protein]. 3-Oxostearoyl-[acp] + NADPH + H+ <=> (3R)-3-Hydroxyoctadecanoyl-[acyl-carrier protein] + NADP+ (R07763, EC 1.1.1.100). Catalysed by 3-oxoacyl-[acyl-carrier protein] reductase: fabG.
* (3R)-3-Hydroxyoctadecanoyl-[acyl-carrier protein] <=> (2E)-Octadecenoyl-[acp]. (3R)-3-Hydroxyoctadecanoyl-[acyl-carrier protein] <=> (2E)-Octadecenoyl-[acp] + H2O (R07764, EC 2.3.1.-, 4.2.1.-). Catalysed by 3-hydroxyacyl-[acyl-carrier-protein] dehydratase: fabZ.
* (2E)-Octadecenoyl-[acp] <=> Octadecanoyl-[acyl-carrier protein]. (2E)-Octadecenoyl-[acp] + NADH + H+ <=> Octadecanoyl-[acyl-carrier protein] + NAD+ (R07765, EC 1.3.1.9). Catalysed by enoyl-[acyl-carrier protein] reductase I: fabI; enoyl-[acyl-carrier protein] reductase II: H9L12_09530.

## Other genes on the map
* H9L12_00730: acyl carrier protein [K02078]
* H9L12_05675: acyl carrier protein [K02078]
* H9L12_06675: acyl carrier protein [K02078]

## Modules complete in this genome
* Fatty acid biosynthesis, elongation (M00083)
